Glycerophospholipid metabolism in Risungbinella massiliensis GD1 (part 1 of 2)
Subsystem of AGORA2 Risungbinella massiliensis GD1, a genome-scale metabolic model of Risungbinella massiliensis GD1, version 2.01. It holds 179 reactions and 25 genes.

reaction | equation | compartment | EC | gene rule | PMID
AIHPDCOATA: 14-methyl-hexa-decanoyl-ACP[acyl-carrier-protein] transferase | 14-methyl-hexa-decanoyl-ACP + CoA <=> acyl carrier protein + fa12coa,Anteiso-C17:0 CoA Anteisoheptadecanoyl-CoA | cytosol | 2.3.1.180 | VJ09_RS15855 | -
2MBCOATA: 2-methylbutanoyl-CoA[acyl-carrier-protein] transferase | 2-methylbutanoyl-CoA(4-) + acyl carrier protein <=> 2-methylbutanoyl-ACP,2-methylbutyryl-ACP + CoA | cytosol | 2.3.1.180 | VJ09_RS15855 | -
AIPDCOATA: 12-methyl-tetra-decanoyl-ACP[acyl-carrier-protein] transferase | 12-methyl-tetra-decanoyl-ACP + CoA <=> acyl carrier protein + fa4coa,Anteiso-C15:0 CoA Anteisopentadecanoyl-CoA | cytosol | 2.3.1.180 | VJ09_RS15855 | -
IBCOATA: 2-methylpropionyl-CoA[acyl-carrier-protein] transferase | acyl carrier protein + isobutyryl-CoA(4-) <=> 2-methylpropionyl-ACP,isobutyryl-ACP + CoA | cytosol | 2.3.1.180 | VJ09_RS15855 | -
IHDCOATA: 14-methyl-pentadecanoyl-ACP[acyl-carrier-protein] transferase | 14-methyl-pentadecanoyl-ACP + CoA <=> acyl carrier protein + fa6coa,Iso-C16:0 CoA Isohexadecanoyl-CoA | cytosol | 2.3.1.180 | VJ09_RS15855 | -
IHPDCOATA: 15-methyl-hexa-decanoyl-ACP[acyl-carrier-protein] transferase | 15-methyl-hexa-decanoyl-ACP + CoA <=> acyl carrier protein + fa11coa, Iso-C17:0 CoA Isoheptadecanoyl-CoA | cytosol | 2.3.1.180 | VJ09_RS15855 | -
IPDCOATA: 13-methyl-tetra-decanoyl-ACP[acyl-carrier-protein] transferase | 13-methyl-tetra-decanoyl-ACP + CoA <=> acyl carrier protein + fa3coa,Iso-C15:0 CoA Isopentadecanoyl-CoA | cytosol | 2.3.1.180 | VJ09_RS15855 | -
ITDCOATA: 12-methyl-tridecanoyl-ACP[acyl-carrier-protein] transferase | 12-methyl-tridecanoyl-ACP + CoA <=> acyl carrier protein + fa1coa,Iso-C14:0 CoA Isotetradecanoyl-CoA | cytosol | 2.3.1.180 | VJ09_RS15855 | -
IVCOATA: 3-methylbutanoyl-CoA[acyl-carrier-protein] transferase | acyl carrier protein + Isovaleryl-CoA <=> 3-methylbutanoyl-ACP,isovaleryl-ACP + CoA | cytosol | 2.3.1.180 | VJ09_RS15855 | -
PMTCOATA: hexadecanoyl-ACP[acyl-carrier-protein] transferase | CoA + Palmitoyl-ACP (n-C16:0ACP) <=> acyl carrier protein + Palmitoyl-CoA (n-C16:0CoA) | cytosol | 2.3.1.180 | VJ09_RS15855 | -
STCOATA: stearyl-ACP[acyl-carrier-protein] transferase | CoA + Octadecanoyl-ACP (n-C18:0ACP) <=> acyl carrier protein + Stearoyl-CoA (n-C18:0CoA) | cytosol | 2.3.1.180 | VJ09_RS15855 | -
TDCOATA: tetradecanoyl-ACP[acyl-carrier-protein] transferase | CoA + Myristoyl-ACP (n-C14:0ACP) <=> acyl carrier protein + Tetradecanoyl-CoA (n-C14:0CoA) | cytosol | 2.3.1.180 | VJ09_RS15855 | -
ACOAAGPAT140: myristoyl-1-acylglycerol-3-phosphate O-acyltransferase | 1-tetradecanoyl-sn-glycerol 3-phosphate + Tetradecanoyl-CoA (n-C14:0CoA) => CoA + 1,2-ditetradecanoyl-sn-glycerol 3-phosphate | cytosol | 2.3.1.51 | VJ09_RS10595 or VJ09_RS03435 or VJ09_RS09065 | -
DASYN140: CDP-diacylglycerol synthetase (n-C14:0) | CTP + H+ + 1,2-ditetradecanoyl-sn-glycerol 3-phosphate => CDP-1,2-ditetradecanoylglycerol + Diphosphate | cytosol | 2.7.7.41 | VJ09_RS16460 or VJ09_RS09060 | -
PGSA140: Phosphatidylglycerol synthase (n-C14:0) | CDP-1,2-ditetradecanoylglycerol + Glycerol 3-phosphate => CMP + H+ + Phosphatidylglycerophosphate (ditetradecanoyl, n-C14:0) | cytosol | 2.7.8.5 | VJ09_RS17045 or VJ09_RS09055 or VJ09_RS09970 | -
PSSA140: Phosphatidylserine syntase (n-C14:0) | CDP-1,2-ditetradecanoylglycerol + L-serine => CMP + H+ + phosphatidylserine (ditetradecanoyl, n-C14:0) | cytosol | 2.7.8.8 | VJ09_RS11395 | -
PSD140: Phosphatidylserine decarboxylase (n-C14:0) | H+ + phosphatidylserine (ditetradecanoyl, n-C14:0) => CO2 + phosphatidylethanolamine (ditetradecanoyl, n-C14:0) | cytosol | 4.1.1.65 | VJ09_RS13830 | -
ACOAAGPAT180: stearoyl-1-acylglycerol-3-phosphate O-acyltransferase | 1-octadecanoyl-sn-glycerol 3-phosphate + Stearoyl-CoA (n-C18:0CoA) => CoA + 1,2-dioctadecanoyl-sn-glycerol 3-phosphate | cytosol | 2.3.1.51 | VJ09_RS03435 or VJ09_RS09065 or VJ09_RS10595 | -
DASYN180: CDP-diacylglycerol synthetase (n-C18:0) | CTP + H+ + 1,2-dioctadecanoyl-sn-glycerol 3-phosphate => CDP-1,2-dioctadecanoylglycerol + Diphosphate | cytosol | 2.7.7.41 | VJ09_RS09060 or VJ09_RS16460 | -
PGSA180: Phosphatidylglycerol synthase (n-C18:0) | CDP-1,2-dioctadecanoylglycerol + Glycerol 3-phosphate => CMP + H+ + Phosphatidylglycerophosphate (dioctadecanoyl, n-C18:0) | cytosol | 2.7.8.5 | VJ09_RS09970 or VJ09_RS09055 or VJ09_RS17045 | -
PGPP180: phosphatidylglycerol phosphate phosphatase (n-C18:0) | H2O + Phosphatidylglycerophosphate (dioctadecanoyl, n-C18:0) => Phosphatidylglycerol (dioctadecanoyl, n-C18:0) + phosphate | cytosol | 3.1.3.27 | - | -
CLPNS180: stearoyl-cardiolipin synthase | 2 Phosphatidylglycerol (dioctadecanoyl, n-C18:0) <=> cardiolipin (tetraoctadecanoyl, n-C18:0) + Glycerol | cytosol | 2.7.8.- | VJ09_RS16920 | -
CLPNS140: myristoyl-cardiolipin synthase | 2 Phosphatidylglycerol (ditetradecanoyl, n-C14:0) <=> cardiolipin (tetratetradecanoyl, n-C14:0) + Glycerol | cytosol | 2.7.8.- | VJ09_RS16920 | -
CLPNS160: palmitoyl-cardiolipin synthase | 2 Phosphatidylglycerol (dihexadecanoyl, n-C16:0) <=> cardiolipin (tetrahexadecanoyl, n-C16:0) + Glycerol | cytosol | 2.7.8.- | VJ09_RS16920 | -
CLPNSAI15: anteisopentadecanoyl-cardiolipin synthase | 2 Phosphatidylglycerol (12-methyl-tetradecanoyl, anteiso-C15) <=> cardiolipin (12-methyl-tetradecanoyl, anteiso-C15) + Glycerol | cytosol | 2.7.8.- | VJ09_RS16920 | -
CLPNSAI17: anteisoheptadecanoyl-cardiolipin synthase | 2 Phosphatidylglycerol (14-methyl-hexadecanoyl, anteiso-C17) <=> cardiolipin (14-methyl-hexadecanoyl, anteiso-C17) + Glycerol | cytosol | 2.7.8.- | VJ09_RS16920 | -
CLPNSI14: isotetradecanoyl-cardiolipin synthase | 2 Phosphatidylglycerol (12-methyltridecanoyl, iso-C14) <=> cardiolipin (12-methyl-tridecanoyl, iso-C14) + Glycerol | cytosol | 2.7.8.- | VJ09_RS16920 | -
CLPNSI15: isopentadecanoyl-cardiolipin synthase | 2 Phosphatidylglycerol (13-methyltetradecanoyl, iso-C15) <=> cardiolipin (13-methyl-tetradecanoyl, iso-C15) + Glycerol | cytosol | 2.7.8.- | VJ09_RS16920 | -
CLPNSI16: isohexadecanoyl-cardiolipin synthase | 2 Phosphatidylglycerol (14-methylpentadecanoyl, iso-C16) <=> cardiolipin (14-methyl-pentadecanoyl, iso-C16) + Glycerol | cytosol | 2.7.8.- | VJ09_RS16920 | -
CLPNSI17: isoheptadecanoyl-cardiolipin synthase | 2 Phosphatidylglycerol (15-methyl-hexadecanoyl, iso-C17) <=> cardiolipin (15-methyl-hexadecanoyl, iso-C17) + Glycerol | cytosol | 2.7.8.- | VJ09_RS16920 | -
GLYK: Glycerol Kinase | ATP + Glycerol => ADP + Glycerol 3-phosphate + H+ | cytosol | 2.7.1.30 | VJ09_RS03185 | -
G3PAT120: glycerol-3-phosphate acyltransferase (C12:0) | Dodecanoyl-ACP (n-C12:0ACP) + Glycerol 3-phosphate => 1-acyl-sn-glycerol 3-phosphate(2-) + acyl carrier protein | cytosol | 2.3.1.15 | (VJ09_RS03415 and (VJ09_RS15840 or VJ09_RS15845)) or VJ09_RS15870 | -
AGPAT120: 1-tetradecanoyl-sn-glycerol 3-phosphate O-acyltransferase (n-C12:0) | 1-acyl-sn-glycerol 3-phosphate(2-) + Dodecanoyl-ACP (n-C12:0ACP) => acyl carrier protein + 1,2-didodecanoyl-sn-glycerol 3-phosphate | cytosol | 2.3.1.51 | VJ09_RS10595 or VJ09_RS03435 or VJ09_RS09065 | -
DASYN120: CDP-diacylglycerol synthetase (n-C12:0) | CTP + H+ + 1,2-didodecanoyl-sn-glycerol 3-phosphate => CDP-1,2-didodecanoylglycerol + Diphosphate | cytosol | 2.7.7.41 | VJ09_RS09060 or VJ09_RS16460 | -
PGSA120: Phosphatidylglycerol synthase (n-C12:0) | CDP-1,2-didodecanoylglycerol + Glycerol 3-phosphate => CMP + H+ + Phosphatidylglycerophosphate (didodecanoyl, n-C12:0) | cytosol | 2.7.8.5 | VJ09_RS17045 or VJ09_RS09055 or VJ09_RS09970 | -
PSSA120: Phosphatidylserine syntase (n-C12:0) | CDP-1,2-didodecanoylglycerol + L-serine => CMP + H+ + phosphatidylserine (didodecanoyl, n-C12:0) | cytosol | 2.7.8.8 | VJ09_RS11395 | -
PSD120: Phosphatidylserine decarboxylase (n-C12:0) | H+ + phosphatidylserine (didodecanoyl, n-C12:0) => CO2 + phosphatidylethanolamine (didodecanoyl, n-C12:0) | cytosol | 4.1.1.65 | VJ09_RS13830 | -
LPLIPAL1A120: Lysophospholipase L1 (2-acylglycerophosphotidate, n-C12:0) | 1-acyl-sn-glycerol 3-phosphate(2-) + H2O => laurate + Glycerol 3-phosphate + H+ | cytosol | 3.1.1.5 | VJ09_RS04800 or VJ09_RS05885 | -
G3PAT140: glycerol-3-phosphate acyltransferase (C14:0) | Glycerol 3-phosphate + Myristoyl-ACP (n-C14:0ACP) => 1-tetradecanoyl-sn-glycerol 3-phosphate + acyl carrier protein | cytosol | 2.3.1.15 | (VJ09_RS15840 or VJ09_RS15845) and VJ09_RS03415 | -
AGPAT140: 1-tetradecanoyl-sn-glycerol 3-phosphate O-acyltransferase (n-C14:0) | 1-tetradecanoyl-sn-glycerol 3-phosphate + Myristoyl-ACP (n-C14:0ACP) => acyl carrier protein + 1,2-ditetradecanoyl-sn-glycerol 3-phosphate | cytosol | 2.3.1.51 | VJ09_RS03435 or VJ09_RS09065 or VJ09_RS10595 | -
LPLIPAL1A140: Lysophospholipase L1 (2-acylglycerophosphotidate, n-C14:0) | 1-tetradecanoyl-sn-glycerol 3-phosphate + H2O => Glycerol 3-phosphate + H+ + tetradecanoate (n-C14:0) | cytosol | 3.1.1.5 | VJ09_RS05885 or VJ09_RS04800 | -
G3PAT141: glycerol-3-phosphate acyltransferase (C14:1) | Glycerol 3-phosphate + cis-tetradec-7-enoyl-[acyl-carrier protein] (n-C14:1) => 1-tetradec-7-enoyl-sn-glycerol 3-phosphate + acyl carrier protein | cytosol | 2.3.1.15 | ((VJ09_RS15845 or VJ09_RS15840) and VJ09_RS03415) or VJ09_RS15870 | -
AGPAT141: 1-tetradec-7-enoyl-sn-glycerol 3-phosphate O-acyltransferase (n-C14:1) | 1-tetradec-7-enoyl-sn-glycerol 3-phosphate + cis-tetradec-7-enoyl-[acyl-carrier protein] (n-C14:1) => acyl carrier protein + 1,2-ditetradec-7-enoyl-sn-glycerol 3-phosphate | cytosol | 2.3.1.51 | VJ09_RS03435 or VJ09_RS09065 or VJ09_RS10595 | -
DASYN141: CDP-diacylglycerol synthetase (n-C14:1) | CTP + H+ + 1,2-ditetradec-7-enoyl-sn-glycerol 3-phosphate => CDP-1,2-ditetradec-7-enoylglycerol + Diphosphate | cytosol | 2.7.7.41 | VJ09_RS16460 or VJ09_RS09060 | -
PGSA141: Phosphatidylglycerol synthase (n-C14:1) | CDP-1,2-ditetradec-7-enoylglycerol + Glycerol 3-phosphate => CMP + H+ + Phosphatidylglycerophosphate (ditetradec-7-enoyl, n-C14:1) | cytosol | 2.7.8.5 | VJ09_RS09055 or VJ09_RS17045 or VJ09_RS09970 | -
PSSA141: Phosphatidylserine syntase (n-C14:1) | CDP-1,2-ditetradec-7-enoylglycerol + L-serine => CMP + H+ + phosphatidylserine (ditetradec-7-enoyl, n-C14:1) | cytosol | 2.7.8.8 | VJ09_RS11395 | -
PSD141: Phosphatidylserine decarboxylase (n-C14:1) | H+ + phosphatidylserine (ditetradec-7-enoyl, n-C14:1) => CO2 + phosphatidylethanolamine (ditetradec-7-enoyl, n-C14:1) | cytosol | 4.1.1.65 | VJ09_RS13830 | -
LPLIPAL1A141: Lysophospholipase L1 (2-acylglycerophosphotidate, n-C14:1) | 1-tetradec-7-enoyl-sn-glycerol 3-phosphate + H2O => Glycerol 3-phosphate + H+ + tetradecenoate (n-C14:1) | cytosol | 3.1.1.5 | VJ09_RS04800 or VJ09_RS05885 | -
G3PAT160: glycerol-3-phosphate acyltransferase (C16:0) | Glycerol 3-phosphate + Palmitoyl-ACP (n-C16:0ACP) => 1-hexadecanoyl-sn-glycerol 3-phosphate + acyl carrier protein | cytosol | 2.3.1.15 | (VJ09_RS03415 and (VJ09_RS15840 or VJ09_RS15845)) or VJ09_RS15870 | -
ACOAAGPAT160: palmitoyl-1-acylglycerol-3-phosphate O-acyltransferase | 1-hexadecanoyl-sn-glycerol 3-phosphate + Palmitoyl-CoA (n-C16:0CoA) => CoA + 1,2-dihexadecanoyl-sn-glycerol 3-phosphate | cytosol | 2.3.1.51 | VJ09_RS10595 or VJ09_RS03435 or VJ09_RS09065 | -
DASYN160: CDP-diacylglycerol synthetase (n-C16:0) | CTP + H+ + 1,2-dihexadecanoyl-sn-glycerol 3-phosphate => CDP-1,2-dihexadecanoylglycerol + Diphosphate | cytosol | 2.7.7.41 | VJ09_RS09060 or VJ09_RS16460 | -
PGSA160: Phosphatidylglycerol synthase (n-C16:0) | CDP-1,2-dihexadecanoylglycerol + Glycerol 3-phosphate => CMP + H+ + Phosphatidylglycerophosphate (dihexadecanoyl, n-C16:0) | cytosol | 2.7.8.5 | VJ09_RS17045 or VJ09_RS09055 or VJ09_RS09970 | -
PSSA160: Phosphatidylserine syntase (n-C16:0) | CDP-1,2-dihexadecanoylglycerol + L-serine => CMP + H+ + phosphatidylserine (dihexadecanoyl, n-C16:0) | cytosol | 2.7.8.8 | VJ09_RS11395 | -
PSD160: Phosphatidylserine decarboxylase (n-C16:0) | H+ + phosphatidylserine (dihexadecanoyl, n-C16:0) => CO2 + phosphatidylethanolamine (dihexadecanoyl, n-C16:0) | cytosol | 4.1.1.65 | VJ09_RS13830 | -
AGPAT160: 1-hexadecanoyl-sn-glycerol 3-phosphate O-acyltransferase (n-C16:0) | 1-hexadecanoyl-sn-glycerol 3-phosphate + Palmitoyl-ACP (n-C16:0ACP) => acyl carrier protein + 1,2-dihexadecanoyl-sn-glycerol 3-phosphate | cytosol | 2.3.1.51 | VJ09_RS10595 or VJ09_RS03435 or VJ09_RS09065 | -
LPLIPAL1A160: Lysophospholipase L1 (2-acylglycerophosphotidate, n-C16:0) | 1-hexadecanoyl-sn-glycerol 3-phosphate + H2O => Glycerol 3-phosphate + H+ + Hexadecanoate (n-C16:0) | cytosol | 3.1.1.5 | VJ09_RS05885 or VJ09_RS04800 | -
G3PAT161: glycerol-3-phosphate acyltransferase (C16:1) | Glycerol 3-phosphate + cis-hexadec-9-enoyl-[acyl-carrier protein] (n-C16:1) => 1-hexadec-9-enoyl-sn-glycerol 3-phosphate + acyl carrier protein | cytosol | 2.3.1.15 | VJ09_RS03415 and (VJ09_RS15845 or VJ09_RS15840) | -
AGPAT161: 1-hexadec-7-enoyl-sn-glycerol 3-phosphate O-acyltransferase (n-C16:1) | 1-hexadec-9-enoyl-sn-glycerol 3-phosphate + cis-hexadec-9-enoyl-[acyl-carrier protein] (n-C16:1) => acyl carrier protein + 1,2-dihexadec-9-enoyl-sn-glycerol 3-phosphate | cytosol | 2.3.1.51 | VJ09_RS10595 or VJ09_RS09065 or VJ09_RS03435 | -
DASYN161: CDP-diacylglycerol synthetase (n-C16:1) | CTP + H+ + 1,2-dihexadec-9-enoyl-sn-glycerol 3-phosphate => CDP-1,2-dihexadec-9-enoylglycerol + Diphosphate | cytosol | 2.7.7.41 | VJ09_RS09060 or VJ09_RS16460 | -
PGSA161: Phosphatidylglycerol synthase (n-C16:1) | CDP-1,2-dihexadec-9-enoylglycerol + Glycerol 3-phosphate => CMP + H+ + Phosphatidylglycerophosphate (dihexadec-9-enoyl, n-C16:1) | cytosol | 2.7.8.5 | VJ09_RS09970 or VJ09_RS09055 or VJ09_RS17045 | -
PSSA161: Phosphatidylserine syntase (n-C16:1) | CDP-1,2-dihexadec-9-enoylglycerol + L-serine => CMP + H+ + phosphatidylserine (dihexadec-9-enoyl, n-C16:1) | cytosol | 2.7.8.8 | VJ09_RS11395 | -
PSD161: Phosphatidylserine decarboxylase (n-C16:1) | H+ + phosphatidylserine (dihexadec-9-enoyl, n-C16:1) => CO2 + phosphatidylethanolamine (dihexadec-9enoyl, n-C16:1) | cytosol | 4.1.1.65 | VJ09_RS13830 | -
LPLIPAL1A161: Lysophospholipase L1 (2-acylglycerophosphotidate, n-C16:1) | 1-hexadec-9-enoyl-sn-glycerol 3-phosphate + H2O => Glycerol 3-phosphate + H+ + Hexadecenoate (n-C16:1) | cytosol | 3.1.1.5 | VJ09_RS05885 or VJ09_RS04800 | -
G3PAT180: glycerol-3-phosphate acyltransferase (C18:0) | Glycerol 3-phosphate + Octadecanoyl-ACP (n-C18:0ACP) => 1-octadecanoyl-sn-glycerol 3-phosphate + acyl carrier protein | cytosol | 2.3.1.15 | VJ09_RS03415 and (VJ09_RS15840 or VJ09_RS15845) | -
AGPAT180: 1-octadecanoyl-sn-glycerol 3-phosphate O-acyltransferase (n-C18:0) | 1-octadecanoyl-sn-glycerol 3-phosphate + Octadecanoyl-ACP (n-C18:0ACP) => acyl carrier protein + 1,2-dioctadecanoyl-sn-glycerol 3-phosphate | cytosol | 2.3.1.51 | VJ09_RS03435 or VJ09_RS09065 or VJ09_RS10595 | -
PAPA180: Phosphatidate phosphatase (n-C18:0) | H2O + 1,2-dioctadecanoyl-sn-glycerol 3-phosphate => 1,2-Diacyl-sn-glycerol (dioctadecanoyl, n-C18:0) + phosphate | cytosol | 3.1.3.4 | - | -
DAGK180: diacylglycerol kinase (n-C18:0) | 1,2-Diacyl-sn-glycerol (dioctadecanoyl, n-C18:0) + ATP => ADP + H+ + 1,2-dioctadecanoyl-sn-glycerol 3-phosphate | cytosol | 2.7.1.107 | VJ09_RS14635 | -
LPLIPAL1A180: Lysophospholipase L1 (2-acylglycerophosphotidate, n-C18:0) | 1-octadecanoyl-sn-glycerol 3-phosphate + H2O => Glycerol 3-phosphate + H+ + octadecanoate (n-C18:0) | cytosol | 3.1.1.5 | VJ09_RS05885 or VJ09_RS04800 | -
G3PAT181: glycerol-3-phosphate acyltransferase (C18:1) | Glycerol 3-phosphate + cis-octadec-11-enoyl-[acyl-carrier protein] (n-C18:1) => 1-octadec-11-enoyl-sn-glycerol 3-phosphate + acyl carrier protein | cytosol | 2.3.1.15 | (VJ09_RS15845 or VJ09_RS15840) and VJ09_RS03415 | -
AGPAT181: 1-octadec-7-enoyl-sn-glycerol 3-phosphate O-acyltransferase (n-C18:1) | 1-octadec-11-enoyl-sn-glycerol 3-phosphate + cis-octadec-11-enoyl-[acyl-carrier protein] (n-C18:1) => acyl carrier protein + 1,2-dioctadec-11-enoyl-sn-glycerol 3-phosphate | cytosol | 2.3.1.51 | VJ09_RS10595 or VJ09_RS03435 or VJ09_RS09065 | -
DASYN181: CDP-diacylglycerol synthetase (n-C18:1) | CTP + H+ + 1,2-dioctadec-11-enoyl-sn-glycerol 3-phosphate => CDP-1,2-dioctadec-11-enoylglycerol + Diphosphate | cytosol | 2.7.7.41 | VJ09_RS16460 or VJ09_RS09060 | -
PGSA181: Phosphatidylglycerol synthase (n-C18:1) | CDP-1,2-dioctadec-11-enoylglycerol + Glycerol 3-phosphate => CMP + H+ + Phosphatidylglycerophosphate (dioctadec-11-enoyl, n-C18:1) | cytosol | 2.7.8.5 | VJ09_RS09970 or VJ09_RS17045 or VJ09_RS09055 | -
PSSA181: Phosphatidylserine syntase (n-C18:1) | CDP-1,2-dioctadec-11-enoylglycerol + L-serine => CMP + H+ + phosphatidylserine (dioctadec-11-enoyl, n-C18:1) | cytosol | 2.7.8.8 | VJ09_RS11395 | -
PSD181: Phosphatidylserine decarboxylase (n-C18:1) | H+ + phosphatidylserine (dioctadec-11-enoyl, n-C18:1) => CO2 + phosphatidylethanolamine (dioctadec-11-enoyl, n-C18:1) | cytosol | 4.1.1.65 | VJ09_RS13830 | -
LPLIPAL1A181: Lysophospholipase L1 (2-acylglycerophosphotidate, n-C18:1) | 1-octadec-11-enoyl-sn-glycerol 3-phosphate + H2O => Glycerol 3-phosphate + H+ + octadecenoate (n-C18:1) | cytosol | 3.1.1.5 | VJ09_RS04800 or VJ09_RS05885 | -
G3PATAI15: anteisopentadecanoyl-glycerol-3-phosphate O-acyltransferase | fa4coa,Anteiso-C15:0 CoA Anteisopentadecanoyl-CoA + Glycerol 3-phosphate + H+ => 1-anteisopentadecanoyl-sn-glycerol 3-phosphate (12-methyl-tetradecanoyl, anteiso-C15) + CoA | cytosol | 2.3.1.15 | VJ09_RS03415 and (VJ09_RS15840 or VJ09_RS15845) | -
ACOAAGPATAI15: anteisopentadecanoyl-1-acylglycerol-3-phosphate O-acyltransferase | 1-anteisopentadecanoyl-sn-glycerol 3-phosphate (12-methyl-tetradecanoyl, anteiso-C15) + fa4coa,Anteiso-C15:0 CoA Anteisopentadecanoyl-CoA => CoA + H+ + 1,2-dianteisopentadecanoyl-sn-glycerol 3-phosphate (12-methyl-tetradecanoyl, anteiso-C15) | cytosol | 2.3.1.51 | VJ09_RS03435 or VJ09_RS09065 or VJ09_RS10595 | -
DASYNAI15: anteisopentadecanoyl-phosphatidate cytidylyltransferase | CTP + H+ + 1,2-dianteisopentadecanoyl-sn-glycerol 3-phosphate (12-methyl-tetradecanoyl, anteiso-C15) => CDP-1,2-dianteisopentadecanoylglycerol (12-methyl-tetradecanoyl, anteiso-C15) + Diphosphate | cytosol | 2.7.7.41 | VJ09_RS16460 or VJ09_RS09060 | -
PGSAAI15: anteisopentadecanoyl-CDPdiacylglycerolsn-glycerol-3-phosphate 3-phosphatidyltransferase | CDP-1,2-dianteisopentadecanoylglycerol (12-methyl-tetradecanoyl, anteiso-C15) + Glycerol 3-phosphate => CMP + H+ + Phosphatidylglycerophosphate (12-methyl-tetradecanoyl, anteiso-C15) | cytosol | 2.7.8.5 | VJ09_RS09970 or VJ09_RS17045 or VJ09_RS09055 | -
PSSAAI15: anteisopentadecanoyl-CDPdiacylglycerol-serine O-phosphatidyltransferase | CDP-1,2-dianteisopentadecanoylglycerol (12-methyl-tetradecanoyl, anteiso-C15) + L-serine => CMP + H+ + Phosphatidylserine (12-methyl-tetradecanoyl, anteiso-C15) | cytosol | 2.7.8.8 | VJ09_RS11395 | -
PSDAI15: anteisopentadecanoyl-phosphatidylserine decarboxylase | H+ + Phosphatidylserine (12-methyl-tetradecanoyl, anteiso-C15) => CO2 + Phosphatidylethanolamine (12-methyl-tetradecanoyl, anteiso-C15) | cytosol | 4.1.1.65 | VJ09_RS13830 | -
G3PATAI17: anteisoheptadecanoyl-glycerol-3-phosphate O-acyltransferase | fa12coa,Anteiso-C17:0 CoA Anteisoheptadecanoyl-CoA + Glycerol 3-phosphate => 1-anteisoheptadecanoyl-sn-glycerol 3-phosphate (14-methyl-hexadecanoyl, anteiso-C17) + CoA | cytosol | 2.3.1.15 | VJ09_RS03415 and (VJ09_RS15845 or VJ09_RS15840) | -
ACOAAGPATAI17: anteisoheptadecanoyl-1-acylglycerol-3-phosphate O-acyltransferase | 1-anteisoheptadecanoyl-sn-glycerol 3-phosphate (14-methyl-hexadecanoyl, anteiso-C17) + fa12coa,Anteiso-C17:0 CoA Anteisoheptadecanoyl-CoA => CoA + 1,2-dianteisoheptadecanoyl-sn-glycerol 3-phosphate (14-methyl-hexadecanoyl, anteiso-C17) | cytosol | 2.3.1.51 | VJ09_RS10595 or VJ09_RS09065 or VJ09_RS03435 | -
DASYNAI17: anteisoheptadecanoyl-phosphatidate cytidylyltransferase | CTP + H+ + 1,2-dianteisoheptadecanoyl-sn-glycerol 3-phosphate (14-methyl-hexadecanoyl, anteiso-C17) => CDP-1,2-dianteisoheptadecanoylglycerol (14-methyl-hexadecanoyl, anteiso-C17) + Diphosphate | cytosol | 2.7.7.41 | VJ09_RS09060 or VJ09_RS16460 | -
PGSAAI17: anteisoheptadecanoyl-CDPdiacylglycerolsn-glycerol-3-phosphate 3-phosphatidyltransferase | CDP-1,2-dianteisoheptadecanoylglycerol (14-methyl-hexadecanoyl, anteiso-C17) + Glycerol 3-phosphate => CMP + H+ + Phosphatidylglycerophosphate (14-methyl-hexadecanoyl, anteiso-C17) | cytosol | 2.7.8.5 | VJ09_RS17045 or VJ09_RS09055 or VJ09_RS09970 | -
PGPPAI17: anteisoheptadecanoyl-Phosphatidylglycerophosphate phosphohydrolase | H2O + Phosphatidylglycerophosphate (14-methyl-hexadecanoyl, anteiso-C17) => Phosphatidylglycerol (14-methyl-hexadecanoyl, anteiso-C17) + phosphate | cytosol | 3.1.3.27 | - | -
PSSAAI17: anteisoheptadecanoyl-CDPdiacylglycerol-serine O-phosphatidyltransferase | CDP-1,2-dianteisoheptadecanoylglycerol (14-methyl-hexadecanoyl, anteiso-C17) + L-serine => CMP + H+ + Phosphatidylserine (14-methyl-hexadecanoyl, anteiso-C17) | cytosol | 2.7.8.8 | VJ09_RS11395 | -
PSDAI17: anteisoheptadecanoyl-phosphatidylserine decarboxylase | H+ + Phosphatidylserine (14-methyl-hexadecanoyl, anteiso-C17) => CO2 + Phosphatidylethanolamine (14-methyl-hexadecanoyl, anteiso-C17) | cytosol | 4.1.1.65 | VJ09_RS13830 | -
PAAI17P: anteisoheptadecanoyl-phosphatidic acid phosphatase | H2O + 1,2-dianteisoheptadecanoyl-sn-glycerol 3-phosphate (14-methyl-hexadecanoyl, anteiso-C17) => 1,2-Dianteisoheptadecanoyl-sn-glycerol + phosphate | cytosol | 3.1.3.4 | - | -
AIHDUDPMG: anteisoheptadecanoyl-UDP-glucosyltransferase (monoglucosyl) | 1,2-Dianteisoheptadecanoyl-sn-glycerol + UDPglucose <=> H+ + Monoglucosyl-1,2 dianteisoheptadecanoylglycerol + UDP | cytosol | - | - | -
AIHDUPDG: anteisoheptadecanoyl-UDP-glucosyltransferase (diglucosyl) | Monoglucosyl-1,2 dianteisoheptadecanoylglycerol + UDPglucose <=> Diglucosyl-1,2 dianteisoheptadecanoylglycerol + H+ + UDP | cytosol | - | - | -